EMBL GEMs Sphingobium faniae CGMCC 1 7749: genome-scale metabolic model of Sphingobium faniae CGMCC 1 7749
Built automatically with CarveMe from the RefSeq genome (Machado et al. 2018, PMID 30192979).

The model has 1564 reactions, 1123 metabolites and 727 genes. Metabolites by compartment: cytosol 829, periplasm 178, extracellular space 116.
The model file names no subsystems; reactions are grouped by the subsystem or pathway that their identifiers have in BiGG, VMH, KEGG or MetaCyc, so a group may be only a fragment of its pathway.

Subsystems (reactions, genes):
- Glycerophospholipid metabolism: 165, 19
- Cofactor and Prosthetic Group Biosynthesis: 129, 102
- Exchange and demand reactions: 119, 0
- Cell Envelope Biosynthesis: 111, 42
- Transport, Inner Membrane: 97, 32
- Nucleotide Salvage Pathway: 77, 42
- Alternate Carbon Metabolism: 61, 59
- Transport, Outer Membrane Porin: 56, 4
- Membrane Lipid Metabolism: 54, 38
- Transport: 41, 28
- Inorganic Ion Transport and Metabolism: 32, 28
- Arginine and proline metabolism: 29, 26
- Murein Recycling: 28, 18
- Transport, extracellular: 28, 17
- PHAs Metabolism: 24, 2
- Purine and Pyrimidine Biosynthesis: 22, 22
- Transport, Outer Membrane: 20, 8
- Tyrosine, Tryptophan, and Phenylalanine Metabolism: 20, 18
- Reactions with no subsystem: 19, 11
- Oxidative Phosphorylation: 19, 27
- Valine, leucine, and isoleucine metabolism: 18, 15
- Methionine Metabolism: 17, 15
- Glycolysis / Gluconeogenesis: 17, 21
- Aromatic Compound degradation: 16, 13
- Lysine metabolism: 15, 7
- Histidine metabolism: 15, 18
- Cysteine Metabolism: 13, 23
- Threonine and Lysine Metabolism: 13, 17
- Folate Metabolism: 12, 13
- Pentose phosphate pathway: 12, 12
- Murein Biosynthesis: 12, 8
- Citric Acid Cycle: 11, 12
- Membrane Metabolism: 11, 1
- Aromatic Compounds Degradation, Toluene Pathway: 10, 6
- Pyruvate metabolism: 10, 12
- Nitrogen metabolism: 10, 9
- Carbohydrates and related molecules: 8, 3
- Glycine and Serine Metabolism: 8, 8
- Tyrosine metabolism: 7, 6
- Aromatic Compounds Degradation, B Ketoadipate pathway: 7, 11
- Vitamins and Cofactor Biosynthesis: 7, 5
- Alanine and Aspartate Metabolism: 7, 7
- Anaplerotic Reactions: 7, 10
- 4 hydroxyphenylacetate catabolism: 6, 4
- Fatty acid activation: 6, 7
- Lipids: 5, 4
- Butanoate metabolism: 5, 6
- Phosphate and sulfur: 5, 3
- Central Metabolism: 5, 12
- Amino acids and related molecules: 5, 3
- NAD Metabolism: 5, 2
- Nucleotides: 4, 4
- Amino Acid Metabolism: 4, 5
- Methylglyoxal Metabolism: 4, 5
- Valine, leucine and isoleucine degradation: 4, 3
- Putative Transporters: 4, 1
- Glutamate metabolism: 4, 5
- Fatty Acid Degradation: 3, 8
- Riboflavin metabolism: 3, 3
- Nucleotide Metabolism: 3, 4
- Glycerolipid metabolism: 3, 5
- Pyrimidine metabolism: 3, 2
- Polyprenyl Metabolism: 3, 2
- Glycine, serine, alanine, and threonine metabolism: 3, 3
- TCA cycle: 2, 3
- Sulfur metabolism: 2, 1
- Alternate Carbon and Nitrogen source, Amines and Polyamines Metabolism: 2, 3
- Other Amino Acid Metabolism: 2, 2
- Folate biosynthesis: 2, 1
- Fructose and mannose metabolism: 2, 1
- Galactose metabolism: 2, 0
- Glutathione metabolism: 2, 3
- Propanoate metabolism: 2, 0
- Biomass and maintenance functions: 2, 2
- Gluconeogenesis: 2, 2
- Respiration: 2, 2
- Nucleotides and nucleic acids: 2, 3
- Xylan Metabolism: 2, 1
- Benzoate degradation: 1, 3
- Urea cycle and metabolism of amino groups: 1, 1
- Aminosugars metabolism: 1, 0
- Carbohydrate Metabolism: 1, 0
- Pyruvate Met: 1, 1
- Coenzymes and prosthetic groups: 1, 1
- Purine metabolism (De novo): 1, 2
- IMP Biosynthesis: 1, 2
- Stickland Reaction: 1, 1
- Redox Metabolism: 1, 2
- Glycine, serine and threonine metabolism: 1, 3
- Starch and sucrose metabolism: 1, 0
- Cellulose Metabolism: 1, 1
- Purine metabolism: 1, 0
- UTP/CTP de novo Synthesis: 1, 1
- Tetrahydrobiopterin: 1, 0
- Fatty Acid Metabolism: 1, 0
- Wood Ljungadhl Pathway: 1, 1
- Membrane bioenergetics: 1, 0
- Photosynthesis: 1, 0
- Glyoxylate and dicarboxylate metabolism: 1, 3
- Glyoxylate Metabolism: 1, 1
- Terpenoid backbone biosynthesis: 1, 0
- Channel-type facilitator: 1, 4
- Laminarine Metabolism: 1, 1
- Inositol phosphate metabolism: 1, 1
- 1 2 Propanediol Catabolism: 1, 1
- Inositol Metabolism: 1, 1
- Other: 1, 0
- Homogentisate Pathway: 1, 1
- Secondary transporters: 1, 1
- Cofactor Metabolism: 1, 1
- Oxidoreduction of electron transfer metabolites: 1, 1
- Energy Metabolism: 1, 1
- Cofactor and Prosthetic Group Metabolism: 1, 4

Biomass reaction Biomass reaction: 0.000215957 10-Formyltetrahydrofolate + 0.497466 L-Alanine + 0.000215957 S-Adenosyl-L-methionine + 0.286451 L-Arginine + 0.233442 L-Asparagine + 0.233442 L-Aspartate + 52.4155 ATP + 0.00504062 Calcium + 0.00504062 Chloride + 0.000557809 Coenzyme A + 9.68419e-05 Co2+ + 0.129292 CTP + 0.000686609 Cu2+ + 0.0886878 L-Cysteine + 0.0253397 DATP + 0.0261638 DCTP + 0.0261638 DGTP + 0.0253397 DTTP + 0.000215957 Flavin adenine dinucleotide oxidized + 0.00650293 Fe2+ + 0.00756142 Fe3+ + 0.254849 L-Glutamine + 0.254849 L-Glutamate + 0.59329 Glycine + 0.208303 GTP + 47.0666 H2O + 0.0917461 L-Histidine + 0.281354 L-Isoleucine + 0.189029 Potassium + 0.436303 L-Leucine + 0.332324 L-Lysine + 0.148832 L-Methionine + 0.00840103 Magnesium + 0.000215957 5,10-Methylenetetrahydrofolate + 0.000669178 Mn2+ + 9.68419e-05 Menaquinol 8 + 0.00177318 Nicotinamide adenine dinucleotide + 0.000432883 Nicotinamide adenine dinucleotide phosphate + 0.179414 L-Phenylalanine + 0.214074 L-Proline + 0.000215957 Pyridoxal 5'-phosphate + 0.000215957 Riboflavin + 0.208977 L-Serine + 0.004201 Sulfate + 0.000215957 5,6,7,8-Tetrahydrofolate + 0.000215957 Thiamine diphosphate + 0.245675 L-Threonine + 0.0550478 L-Tryptophan + 0.133541 L-Tyrosine + 0.0968419 Undecaprenyl-diphospho-N-acetylmuramoyl-(N-acetylglucosamine)-L-ala-D-glu-meso-2,6-diaminopimeloyl-D-ala-D-ala + 0.139553 UTP + 0.409798 L-Valine + 0.000330231 Zinc => 52.2462 ADP + 52.2462 H+ + 52.242 Phosphate + 0.749462 Diphosphate